# Mannose type O-glycan biosynthesis - Streptomyces cyaneogriseus
KEGG pathway scw00515
Organism: Streptomyces cyaneogriseus (Prokaryotes > Bacteria > Actinomycetota > Streptomyces)
Genes are placed on KEGG's reference pathway by orthology. The organism may not use every step.
Class: Metabolism > Glycan biosynthesis and metabolism

## Reactions
Dolichyl phosphate D-mannose + [Protein]-L-serine => (Man)1 (Ser/Thr)1. Dolichyl phosphate D-mannose + [Protein]-L-serine <=> Dolichyl phosphate + G13027 (R07620, EC 2.4.1.109). Catalysed by dolichyl-phosphate-mannose-protein mannosyltransferase: TU94_13820.
